Pathway: Toll-like receptor signaling pathway - Pistacia vera (pistachio)
KEGG pathway pvy04620
Organism: Pistacia vera (pistachio) (Eukaryotes > Plants > Eudicots > Sumac family)
Genes are placed on KEGG's reference pathway by orthology. The organism may not use every step.
Class: Organismal Systems > Immune system

Interactions and regulation (reference wiring, genes placed by orthology):
* 116130583 [MAP2K1]/116130622 [MAP2K1] phosphorylates 116109517 [ERK].

Genes:
* 116120284: LOW QUALITY PROTEIN: putative BPI/LBP family protein At1g04970 [K05399]
* 116145242: putative BPI/LBP family protein At1g04970 isoform X1 [K05399]
* 116107563: rac-like GTP-binding protein ARAC2 [K04392]
* 116108314: rac-like GTP-binding protein RHO1 [K04392]
* 116116795: rac-like GTP-binding protein ARAC7 isoform X1 [K04392]
* 116124196: rac-like GTP-binding protein 5 [K04392]
* 116124801: rac-like GTP-binding protein RAC2 [K04392]
* 116125135: rac-like GTP-binding protein RAC13 [K04392]
* 116135646: rac-like GTP-binding protein ARAC8 [K04392]
* 116136023: rac-like GTP-binding protein RAC2 isoform X1 [K04392]
* 116141873: rac-like GTP-binding protein 5 [K04392]
* 116142811: rac-like GTP-binding protein RAC13 [K04392]
* 116130583: mitogen-activated protein kinase kinase 6 [K04368; EC 2.7.12.2]
* 116130622: mitogen-activated protein kinase kinase 6 [K04368; EC 2.7.12.2]
* 116109517: mitogen-activated protein kinase homolog NTF6 [K04371; EC 2.7.11.24]
